EMBL GEMs Selenihalanaerobacter shriftii ATCC BAA 73: Murein Biosynthesis
Organism: Selenihalanaerobacter shriftii ATCC BAA 73
4 reactions and 4 genes.
The model file names no subsystems; reactions are grouped by the subsystem or pathway that their identifiers have in BiGG, VMH, KEGG or MetaCyc, so a group may be only a fragment of its pathway.

1. N-Acetylneuraminate pyruvate-lyase (ACNPLYS), EC 2.5.1.56
   N-Acetyl-D-mannosamine + H2O + Phosphoenolpyruvate -> N-Acetylneuraminate + Phosphate  (cytosol)
   Genes: WP_078809339.1

2. Murein polymerizing transglycosylase (MPTG)
   2 Undecaprenyl-diphospho-N-acetylmuramoyl-(N-acetylglucosamine)-L-ala-D-glu-meso-2,6-diaminopimeloyl-D-ala-D-ala [cytosol] -> 2 H+ [cytosol] + 2 Undecaprenyl diphosphate [cytosol] + Two linked disacharide pentapeptide murein units (uncrosslinked, middle of chain) [periplasm]
   Genes: WP_078809023.1 or WP_078811019.1

3. Murein crosslinking transpeptidase 1B:(A2pm->A2pm) (periplasm) (MCTP1Bpp)
   Two linked disacharide pentapeptide murein units (uncrosslinked, middle of chain) -> D-Alanyl-D-alanine + Two disacharide linked murein units, pentapeptide corsslinked tripeptide (A2pm->A2pm) (middle of chain)  (periplasm)
   Genes: WP_078810676.1

4. Murein L,D-carboxypeptidase (murein5px3p) (periplasm) (MLDCP3App), EC 3.4.17.13
   H2O + Two disacharide linked murein units, pentapeptide corsslinked tripeptide (A2pm->A2pm) (middle of chain) -> D-Alanyl-D-alanine + Two disacharide linked murein units, tripeptide crosslinked tripeptide (A2pm->A2pm) (middle of chain)  (periplasm)

Genes: WP_078809339.1, WP_078810676.1, WP_078809023.1, WP_078811019.1